A KEGG organism pathway
Organism: Mesorhizobium onobrychidis (Prokaryotes > Bacteria > Alphaproteobacteria > Mesorhizobium)
Derived from the reference map by orthology, which does not show that the pathway is active here.

Interactions and regulation (reference wiring, genes placed by orthology)
  Orthophosphate is linked to IHQ72_35215 [phoR] (relation type not given).
  IHQ72_35215 [phoR] activates phoB by phosphorylation.
  Potassium cation is linked to IHQ72_11975 [envZ] (relation type not given).
  IHQ72_11975 [envZ] activates IHQ72_11980 [ompR]/IHQ72_28475 [ompR] by phosphorylation.
  Potassium cation activates IHQ72_09615 [kdpD].
  IHQ72_09615 [kdpD] activates IHQ72_09610 [kdpE] by phosphorylation.
  IHQ72_09610 [kdpE] induces expression of kdpA, kdpB and kdpC.
  IHQ72_00730 [glnD] activates IHQ72_22315 [glnB].
  IHQ72_22315 [glnB] activates IHQ72_22105 [glnL].
  IHQ72_22105 [glnL] activates ntrC by phosphorylation.
  ntrC induces expression of glnA group (glnA, glnT, IHQ72_01300 [glnA], IHQ72_04890 [glnA], IHQ72_08540 [glnA], IHQ72_10050 [glnA], IHQ72_22325 [glnA]).
  Nitrogen is linked to IHQ72_22105 [glnL] and IHQ72_22095 [ntrY] (relation type not given).
  IHQ72_22095 [ntrY] activates IHQ72_22090 [ntrX] by phosphorylation.
  IHQ72_22090 [ntrX] induces expression of nifA.
  IHQ72_13995 [atoC] induces expression of IHQ72_06220 [ACAT]/IHQ72_26655 [ACAT]/IHQ72_35270 [ACAT].
  Succinate/(S)-Malate/L-Aspartate is linked to IHQ72_14580 [dctB] (relation type not given).
  IHQ72_14580 [dctB] activates IHQ72_14575 [dctD] by phosphorylation.
  IHQ72_14575 [dctD] induces expression of IHQ72_14585 [dctA]/IHQ72_34365 [dctA].
  IHQ72_01795 [chvG] activates IHQ72_01800 [chvI] by phosphorylation.
  IHQ72_26535 [divJ] activates IHQ72_19830 [pleD] and IHQ72_19825 [divK] by phosphorylation.
  IHQ72_19825 [divK] activates IHQ72_21320 [pleC]/IHQ72_26380 [pleC].
  IHQ72_19825 [divK] indirectly inhibits IHQ72_20200 [cckA].
  IHQ72_20200 [cckA] activates IHQ72_11465 [chpT] by phosphorylation.
  IHQ72_11465 [chpT] inhibits IHQ72_10195 [cpdR] by phosphorylation.
  IHQ72_11465 [chpT] activates IHQ72_11455 [ctrA] by phosphorylation.
  IHQ72_21320 [pleC]/IHQ72_26380 [pleC] activates IHQ72_19830 [pleD] by phosphorylation.
  IHQ72_19830 [pleD] is linked to 3',5'-Cyclic diGMP (relation type not given).
  Oxygen is linked to IHQ72_13130 [fixL] (relation type not given).
  IHQ72_13130 [fixL] activates IHQ72_13125 [fixJ] by phosphorylation.
  IHQ72_13125 [fixJ] induces expression of nifA and IHQ72_12980 [fixK].
  IHQ72_00805 [regB] activates IHQ72_00800 [regA] by phosphorylation.
  IHQ72_00800 [regA] induces expression of IHQ72_00320 [CYC] group (IHQ72_00320 [CYC], IHQ72_02220 [CYC], IHQ72_13705 [CYC], IHQ72_19380 [CYC], IHQ72_21035 [CYC]), nifA, petA, IHQ72_11825 [CYTB], IHQ72_11830 [CYC1], ccoN/IHQ72_31505 [ccoN], ccoO, IHQ72_13180 [ccoQ]/IHQ72_23910 [ccoQ]/IHQ72_31830 [ccoQ], ccoP, IHQ72_03275 [cydA]/IHQ72_21920 [cydA] and cydB/IHQ72_03270 [cydB].

Genes
  IHQ72_35215: two-component sensor histidine kinase [K07636; EC 2.7.13.3]
  phoB (IHQ72_06695): phosphate regulon transcriptional regulator PhoB [K07657]
  IHQ72_05265: alkaline phosphatase [K01113; EC 3.1.3.1]
  [EC:3.1.3.1]
  IHQ72_06670: PstS family phosphate ABC transporter substrate-binding protein [K02040]
  pstS (IHQ72_15155): phosphate ABC transporter substrate-binding protein PstS [K02040]
  IHQ72_11975: two-component sensor histidine kinase [K07638; EC 2.7.13.3]
  IHQ72_11980: response regulator transcription factor [K07659]
  IHQ72_28475: response regulator transcription factor [K07659]
  IHQ72_01515: DegQ family serine endoprotease [K04771; EC 3.4.21.107]
  IHQ72_17200: DegQ family serine endoprotease [K04771; EC 3.4.21.107]
  IHQ72_26400: Do family serine endopeptidase [K04771; EC 3.4.21.107]
  IHQ72_17300: efflux RND transporter periplasmic adaptor subunit [K07799]
  IHQ72_17305: efflux RND transporter permease subunit [K07788]
  IHQ72_20970: efflux RND transporter periplasmic adaptor subunit [K07798]
  IHQ72_20975: efflux RND transporter permease subunit [K07787]
  IHQ72_09615: sensor histidine kinase KdpD [K07646; EC 2.7.13.3]
  IHQ72_09610: response regulator transcription factor [K07667]
  kdpA (IHQ72_09635): potassium-transporting ATPase subunit KdpA [K01546]
  kdpB (IHQ72_09625): potassium-transporting ATPase subunit KdpB [K01547; EC 7.2.2.6]
  kdpC (IHQ72_09620): potassium-transporting ATPase subunit KdpC [K01548]
  IHQ72_09585: tripartite tricarboxylate transporter permease [K07793]
  IHQ72_14070: tripartite tricarboxylate transporter permease [K07793]
  IHQ72_09580: tripartite tricarboxylate transporter TctB family protein [K07794]
  IHQ72_14075: tripartite tricarboxylate transporter TctB family protein [K07794]
  IHQ72_09575: tripartite tricarboxylate transporter substrate binding protein [K07795]
  IHQ72_14080: tripartite tricarboxylate transporter substrate binding protein BugD [K07795]
  IHQ72_23880: COX15/CtaA family protein [K02259; EC 1.17.99.9]
  dnaA (IHQ72_00005): chromosomal replication initiator protein DnaA [K02313]
  IHQ72_01795: sensor histidine kinase [K14980; EC 2.7.13.3]
  IHQ72_01800: response regulator transcription factor [K14981]
  IHQ72_16475: M15 family metallopeptidase [K08641; EC 3.4.13.22]
  IHQ72_04145: CoA ester lyase [K01644; EC 4.1.3.34]
  IHQ72_19680: CoA ester lyase [K01644; EC 4.1.3.34]
  IHQ72_13865: triphosphoribosyl-dephospho-CoA synthase [K05966; EC 2.4.2.52]
  IHQ72_18680: response regulator transcription factor [K07684]
  IHQ72_09395: fatty acid desaturase [K10255; EC 1.14.19.23, 1.14.19.45]
  IHQ72_07095: Flp family type IVb pilin [K02651]
  IHQ72_07780: Flp family type IVb pilin [K02651]
  IHQ72_35400: Flp family type IVb pilin [K02651]
  cpaB (IHQ72_07090): Flp pilus assembly protein CpaB [K02279]
  cpaB (IHQ72_35390): Flp pilus assembly protein CpaB [K02279]
  IHQ72_07085: type II and III secretion system protein family protein [K02280]
  IHQ72_27540: type II and III secretion system protein family protein [K02280]
  IHQ72_32540: type II and III secretion system protein family protein [K02280]
  IHQ72_35385: type II and III secretion system protein family protein [K02280]
  IHQ72_07060: AAA family ATPase [K02282]
  IHQ72_35375: AAA family ATPase [K02282]
  IHQ72_07100: CpaF family protein [K02283; EC 7.4.2.8]
  IHQ72_35370: CpaF family protein [K02283; EC 7.4.2.8]
  IHQ72_07105: type II secretion system F family protein [K12510]
  IHQ72_35365: type II secretion system F family protein [K12510]
  IHQ72_07110: type II secretion system F family protein [K12511]
  IHQ72_35360: type II secretion system F family protein [K12511]
  IHQ72_00730: [protein-PII] uridylyltransferase [K00990; EC 2.7.7.59]
  IHQ72_22315: P-II family nitrogen regulator [K04751]
  IHQ72_22105: nitrogen regulation protein NR(II) [K07708; EC 2.7.13.3]
  ntrC (IHQ72_22100): nitrogen regulation protein NR(I) [K07712]
  IHQ72_01300: glutamine synthetase [K01915; EC 6.3.1.2]
  IHQ72_04890: glutamine synthetase [K01915; EC 6.3.1.2]
  IHQ72_08540: glutamine synthetase [K01915; EC 6.3.1.2]
  IHQ72_10050: glutamine synthetase [K01915; EC 6.3.1.2]
  glnA (IHQ72_22320): type I glutamate--ammonia ligase [K01915; EC 6.3.1.2]
  IHQ72_22325: glutamine synthetase beta-grasp domain-containing protein [K01915; EC 6.3.1.2]
  glnT (IHQ72_30475): type III glutamate--ammonia ligase [K01915; EC 6.3.1.2]
  IHQ72_22095: PAS domain-containing sensor histidine kinase [K13598; EC 2.7.13.3]
  IHQ72_22090: sigma-54-dependent Fis family transcriptional regulator [K13599]
  nifA (IHQ72_34295): nif-specific transcriptional activator NifA [K02584]
  nifA (IHQ72_34355): nif-specific transcriptional activator NifA [K02584]
  IHQ72_13995: sigma-54-dependent Fis family transcriptional regulator [K07714]
  IHQ72_06220: acetyl-CoA C-acetyltransferase [K00626; EC 2.3.1.9]
  IHQ72_26655: acetyl-CoA acetyltransferase [K00626; EC 2.3.1.9]
  IHQ72_35270: acetyl-CoA C-acetyltransferase [K00626; EC 2.3.1.9]
  IHQ72_14580: sensor histidine kinase [K10125; EC 2.7.13.3]
  IHQ72_14575: sigma-54-dependent Fis family transcriptional regulator [K10126]
  IHQ72_14585: dicarboxylate/amino acid:cation symporter [K11103]
  IHQ72_34365: dicarboxylate/amino acid:cation symporter [K11103]
  rpoN (IHQ72_09495): RNA polymerase factor sigma-54 [K03092]
  rpoN (IHQ72_34210): RNA polymerase factor sigma-54 [K03092]
  IHQ72_32085: hydrogenase small subunit [K06282; EC 1.12.99.6]
  IHQ72_32080: nickel-dependent hydrogenase large subunit [K06281; EC 1.12.99.6]
  cybH (IHQ72_32075): Ni/Fe-hydrogenase, b-type cytochrome subunit [K03620]
  IHQ72_11460: response regulator [K03413]
  IHQ72_21320: HAMP domain-containing histidine kinase [K07716; EC 2.7.13.3]
  IHQ72_26380: PAS domain-containing protein [K07716; EC 2.7.13.3]
  IHQ72_19830: PleD family two-component system response regulator [K02488; EC 2.7.7.65]
  IHQ72_26535: PAS domain-containing sensor histidine kinase [K11357; EC 2.7.13.3]
  IHQ72_19825: response regulator [K11443]
  IHQ72_20200: response regulator [K13587; EC 2.7.13.3]
  IHQ72_11465: histidine phosphotransferase [K13588]
  IHQ72_11455: response regulator transcription factor [K13584]
  IHQ72_10195: response regulator [K13589]
  IHQ72_01230: TRAP transporter substrate-binding protein [K11688]
  IHQ72_05465: TRAP transporter substrate-binding protein [K11688]
  IHQ72_08850: TRAP transporter substrate-binding protein [K11688]
  dctP (IHQ72_13530): TRAP transporter substrate-binding protein DctP [K11688]
  IHQ72_20910: sialic acid TRAP transporter substrate-binding protein SiaP [K11688]
  IHQ72_01215: TRAP transporter small permease subunit [K11689]
  IHQ72_05470: TRAP transporter small permease [K11689]
  IHQ72_08855: TRAP transporter small permease subunit [K11689]
  IHQ72_13535: TRAP transporter small permease subunit [K11689]
  IHQ72_20905: TRAP transporter small permease [K11689]
  IHQ72_01220: TRAP transporter large permease subunit [K11690]
  IHQ72_05475: TRAP transporter large permease [K11690]
  IHQ72_08860: TRAP transporter large permease subunit [K11690]
  IHQ72_13540: TRAP transporter large permease [K11690]
  IHQ72_20900: TRAP transporter large permease [K11690]
  IHQ72_13130: PAS domain S-box protein [K14986; EC 2.7.13.3]
  IHQ72_13125: response regulator transcription factor FixJ [K14987]
  IHQ72_12980: helix-turn-helix domain-containing protein [K15861]
  IHQ72_22915: glutaminase [K01425; EC 3.5.1.2]
  IHQ72_00805: ActS/PrrB/RegB family redox-sensitive histidine kinase [K15011; EC 2.7.13.3]
  IHQ72_00800: ActR/PrrA/RegA family redox response regulator transcription factor [K15012]
  petA (IHQ72_11820): ubiquinol-cytochrome c reductase iron-sulfur subunit [K00411; EC 7.1.1.8]
  IHQ72_11825: cytochrome b N-terminal domain-containing protein [K00412]
  IHQ72_11830: cytochrome c1 [K00413]
  IHQ72_00320: cytochrome c family protein [K08738]
  IHQ72_02220: cytochrome c family protein [K08738]
  IHQ72_13705: cytochrome c family protein [K08738]
  IHQ72_19380: cytochrome c family protein [K08738]
  IHQ72_21035: c-type cytochrome [K08738]
  ccoN (IHQ72_13190): cytochrome-c oxidase, cbb3-type subunit I [K00404; EC 7.1.1.9]
  ccoN (IHQ72_23900): cytochrome-c oxidase, cbb3-type subunit I [K00404; EC 7.1.1.9]
  IHQ72_31505: cbb3-type cytochrome c oxidase subunit I [K00404; EC 7.1.1.9]
  ccoN (IHQ72_31840): cytochrome-c oxidase, cbb3-type subunit I [K00404; EC 7.1.1.9]
  ccoO (IHQ72_13185): cytochrome-c oxidase, cbb3-type subunit II [K00405]
  ccoO (IHQ72_23905): cytochrome-c oxidase, cbb3-type subunit II [K00405]
  ccoO (IHQ72_31835): cytochrome-c oxidase, cbb3-type subunit II [K00405]
  IHQ72_13180: cbb3-type cytochrome c oxidase subunit 3 [K00407]
  IHQ72_23910: cbb3-type cytochrome c oxidase subunit 3 [K00407]
  IHQ72_31830: cbb3-type cytochrome c oxidase subunit 3 [K00407]
  ccoP (IHQ72_13175): cytochrome-c oxidase, cbb3-type subunit III [K00406]
  ccoP (IHQ72_23915): cytochrome-c oxidase, cbb3-type subunit III [K00406]
  ccoP (IHQ72_31825): cytochrome-c oxidase, cbb3-type subunit III [K00406]
  IHQ72_03275: cytochrome ubiquinol oxidase subunit I [K00425; EC 7.1.1.7]
  IHQ72_21920: cytochrome ubiquinol oxidase subunit I [K00425; EC 7.1.1.7]
  IHQ72_03270: cytochrome d ubiquinol oxidase subunit II [K00426; EC 7.1.1.7]
  cydB (IHQ72_21915): cytochrome d ubiquinol oxidase subunit II [K00426; EC 7.1.1.7]
  IHQ72_19175: TolC family outer membrane protein [K12340]
  IHQ72_32520: TolC family outer membrane protein [K12340]
  IHQ72_19010: polysaccharide biosynthesis/export family protein [K01991]
  IHQ72_24060: polysaccharide export protein [K01991]
  IHQ72_27735: polysaccharide biosynthesis/export family protein [K01991]
  IHQ72_28640: polysaccharide export protein [K01991]
  IHQ72_04305: low molecular weight phosphotyrosine protein phosphatase [K25307; EC 3.1.3.48]
  IHQ72_24055: chain-length determining protein [K16692; EC 2.7.10.3]
  wecB (IHQ72_14110): UDP-N-acetylglucosamine 2-epimerase (non-hydrolyzing) [K01791; EC 5.1.3.14]
  wecC (IHQ72_14115): UDP-N-acetyl-D-mannosamine dehydrogenase [K02472; EC 1.1.1.336]
  IHQ72_06025: cellulase family glycosylhydrolase [K01179; EC 3.2.1.4]
  IHQ72_14140: cellulase family glycosylhydrolase [K01179; EC 3.2.1.4]

The pathway described above: Two-component system - Mesorhizobium onobrychidis
KEGG pathway moh02020
Class: Environmental Information Processing > Signal transduction
